Organism: Cicer arietinum
Source: PlantRegMap
Method: promoter motif matches that lie in conserved elements or pass the FunTFBS conservation filter

Targets with a functional binding site (FunTFBS) (28):
LOC101488290, LOC101488580, LOC101489932, LOC101490065, LOC101490747, LOC101491218, LOC101491309, LOC101493981, LOC101494510, LOC101495953, LOC101496459, LOC101496548, LOC101498753, LOC101498797, LOC101499809, LOC101500892, LOC101501192, LOC101503639, LOC101506173, LOC101508427, LOC101509801, LOC101510755, LOC101511372, LOC101511444, LOC101511581,
LOC101513839, LOC105851396, LOC105851834

Targets with a motif in a conserved element (65):
LOC101488499, LOC101489217, LOC101492618, LOC101493056, LOC101495054, LOC101495163, LOC101495454, LOC101495631, LOC101496258, LOC101496289, LOC101496631, LOC101497109, LOC101497394, LOC101497428, LOC101497556, LOC101498120, LOC101498183, LOC101498694, LOC101499358, LOC101499380, LOC101499561, LOC101499680, LOC101499866, LOC101500013, LOC101500255,
LOC101500397, LOC101501087, LOC101501403, LOC101501888, LOC101502604, LOC101503111, LOC101503365, LOC101503648, LOC101503845, LOC101503909, LOC101504217, LOC101504254, LOC101504591, LOC101504624, LOC101505821, LOC101506066, LOC101506372, LOC101507920, LOC101508749, LOC101508898, LOC101509284, LOC101509877, LOC101510546, LOC101511144, LOC101511263,
LOC101511867, LOC101512320, LOC101512366, LOC101512455, LOC101512501, LOC101512846, LOC101514614, LOC105852505, LOC105852711, LOC105853097, petB, psaA, psbH, psbN, TRNAL-CAG

Regulon: LOC101505353 targets
Product: probable WRKY transcription factor 51
